# Styrene degradation - Cupriavidus taiwanensis
KEGG pathway cti00643
Organism: Cupriavidus taiwanensis (Prokaryotes > Bacteria > Betaproteobacteria > Cupriavidus)
Projected from a reference pathway through KEGG orthologs, so not all of it need apply to this organism.
Class: Metabolism > Xenobiotics biodegradation and metabolism

Reactions:
  Homogentisate => 4-Maleylacetoacetate. Homogentisate + Oxygen <=> 4-Maleylacetoacetate (R02519, EC 1.13.11.5). Catalysed by homogentisate 1,2-dioxygenase: hmgA (RALTA_B1481).
  4-Maleylacetoacetate <=> 4-Fumarylacetoacetate (R03181, EC 5.2.1.2). Catalysed by maleylacetoacetate isomerase: RALTA_A0307.
  4-Fumarylacetoacetate => Fumarate + Acetoacetate. Acetoacetate + Fumarate <=> 4-Fumarylacetoacetate + H2O (R01364, EC 3.7.1.2). Catalysed by fumarylacetoacetase: RALTA_B0413, fahA (RALTA_B1480); fumarylacetoacetate (FAA) hydrolase: RALTA_A0086.
  Acrylic acid => Propenoyl-CoA. Acetyl-CoA + Acrylic acid <=> Acetate + Propenoyl-CoA (R05509, EC 2.8.3.12). Catalysed by glutaconate CoA-transferase, subunit B: gctB (RALTA_B0498).
  Lactoyl-CoA => (S)-Lactate. Lactoyl-CoA + Acetate <=> (S)-Lactate + Acetyl-CoA (R05508, EC 2.8.3.1). Catalysed by propionate CoA-transferase: putative CoA TRANSFERASE (RALTA_A2211).
  Acrylamide => Acrylic acid. Acrylic acid + Ammonia <=> Acrylamide + H2O (R05551, EC 3.5.1.4). Catalysed by amidase: RALTA_B1573, RALTA_B2079, RALTA_B1075.
  2-Phenylacetamide => Phenylacetic acid. 2-Phenylacetamide + H2O <=> Phenylacetic acid + Ammonia (R02540, EC 3.5.1.4). Catalysed by amidase: RALTA_B1573, RALTA_B2079, RALTA_B1075.
